# Nicotinate and nicotinamide metabolism - Methylomarinovum tepidoasis
KEGG pathway meiy00760
Organism: Methylomarinovum tepidoasis (Prokaryotes > Bacteria > other Gammaproteobacteria > Methylomarinovum)
Derived from the reference map by orthology, which does not show that the pathway is active here.
Only part of this genome's gene assignments is listed here.
Class: Metabolism > Metabolism of cofactors and vitamins

[NAD biosynthesis, aspartate => quinolinate => NAD (module M00115, complete in this genome)]
1. L-Aspartate => Iminoaspartate. L-Aspartate + Oxygen <=> Iminoaspartate + Hydrogen peroxide (R00481, EC 1.4.3.16). Catalysed by L-aspartate oxidase: MIN45_P1505.
2. Iminoaspartate => Quinolinate. Quinolinate + 2 H2O + Orthophosphate <=> Iminoaspartate + Glycerone phosphate (R04292, EC 2.5.1.72). Catalysed by quinolinate synthase: MIN45_P1808.
3. Quinolinate => Nicotinate D-ribonucleotide. Nicotinate D-ribonucleotide + Diphosphate + CO2 <=> Quinolinate + 5-Phospho-alpha-D-ribose 1-diphosphate (R03348, EC 2.4.2.19). Catalysed by nicotinate-nucleotide pyrophosphorylase (carboxylating): MIN45_P1386.
4. Nicotinate D-ribonucleotide <=> Deamino-NAD+. ATP + Nicotinate D-ribonucleotide <=> Diphosphate + Deamino-NAD+ (R03005, EC 2.7.7.18). Catalysed by nicotinate-nucleotide adenylyltransferase: MIN45_P0294.
5. Deamino-NAD+ => NAD+. ATP + Deamino-NAD+ + L-Glutamine + H2O <=> AMP + Diphosphate + NAD+ + L-Glutamate (R00257, EC 6.3.5.1). Catalysed by NAD+ synthase (glutamine-hydrolysing): MIN45_P0272.

[Further reactions]
* Succinate semialdehyde => Succinate. Succinate semialdehyde + NAD+ + H2O <=> Succinate + NADH + H+ (R00713, EC 1.2.1.16). Catalysed by succinate-semialdehyde dehydrogenase / glutarate-semialdehyde dehydrogenase: MIN45_P0355.
* Succinate semialdehyde => Succinate. Succinate semialdehyde + NADP+ + H2O <=> Succinate + NADPH + H+ (R00714, EC 1.2.1.16, 1.2.1.79). Catalysed by succinate-semialdehyde dehydrogenase / glutarate-semialdehyde dehydrogenase: MIN45_P0355.
* Nicotinate D-ribonucleotide <=> Nicotinate. Nicotinate D-ribonucleotide + Diphosphate + ADP + Orthophosphate <=> Nicotinate + 5-Phospho-alpha-D-ribose 1-diphosphate + ATP + H2O + H+ (R01724, EC 6.3.4.21). Catalysed by nicotinate phosphoribosyltransferase: MIN45_P1243.
* Nicotinate D-ribonucleotide => Nicotinate D-ribonucleoside. Nicotinate D-ribonucleotide + H2O <=> Nicotinate D-ribonucleoside + Orthophosphate (R03346, EC 3.1.3.5). Catalysed by 5'/3'-nucleotidase: MIN45_P1986.
* Deamino-NAD+ => Nicotinate D-ribonucleotide. Deamino-NAD+ + H2O <=> AMP + Nicotinate D-ribonucleotide (R03004, EC 3.6.1.9). Catalysed by nucleoside triphosphate diphosphatase: MIN45_P1908.
* Nicotinamide => Nicotinate. Nicotinamide + H2O <=> Nicotinate + Ammonia (R01268, EC 3.5.1.19). Catalysed by nicotinamidase/pyrazinamidase: MIN45_P1244.
* NAD+ => Nicotinamide D-ribonucleotide. NAD+ + H2O <=> AMP + Nicotinamide D-ribonucleotide (R00103, EC 3.6.1.9). Catalysed by nucleoside triphosphate diphosphatase: MIN45_P1908.
* Nicotinamide D-ribonucleotide <=> NAD+. ATP + Nicotinamide D-ribonucleotide <=> Diphosphate + NAD+ (R00137, EC 2.7.7.18). Catalysed by nicotinate-nucleotide adenylyltransferase: MIN45_P0294.
* NAD+ => NADP+. ATP + NAD+ <=> ADP + NADP+ (R00104, EC 2.7.1.23). Catalysed by NAD+ kinase: MIN45_P0976.
* NAD+ <=> NADP+. NADPH + NAD+ + H+ <=> NADP+ + NADH + H+ (R13176, EC 7.1.1.1). Catalysed by proton-translocating NAD(P)+ transhydrogenase subunit alpha: MIN45_P0495; proton-translocating NAD(P)+ transhydrogenase subunit beta: MIN45_P0494.
* Nicotinamide D-ribonucleotide => Nicotinate D-ribonucleotide. Nicotinamide D-ribonucleotide + H2O <=> Nicotinate D-ribonucleotide + Ammonia (R02322, EC 3.5.1.42). Catalysed by nicotinamide-nucleotide amidase: MIN45_P0587.
* Nicotinamide D-ribonucleotide => Nicotinamide-beta-riboside. Nicotinamide D-ribonucleotide + H2O <=> Nicotinamide-beta-riboside + Orthophosphate (R02323, EC 3.1.3.5). Catalysed by 5'/3'-nucleotidase: MIN45_P1986.

[Modules complete in this genome]
* NAD biosynthesis, aspartate => quinolinate => NAD (M00115)
